Gut microbiome atlas model msp_0553: Glutathione metabolism
Organism: unclassified Christensenellaceae-Catabacteriaceae (metagenomic species pangenome msp_0553)
4 reactions.
The model file names no subsystems; reactions are grouped by the subsystem or pathway that their identifiers have in BiGG, VMH, KEGG or MetaCyc, so a group may be only a fragment of its pathway.

1. Isocitrate:NADP+ oxidoreductase (decarboxylating) (rxn00198), EC 1.1.1.42
   NADP + Isocitrate => NADPH + CO2 + 2-Oxoglutarate  (cytosol)

2. glutathione hydralase (periplasmic) (rxn00350), EC 2.3.2.2, 3.4.11.4
   H2O + GSH <=> L-Glutamate + Cys-Gly  (cytosol)

3. membrane alanyl aminopeptidase (rxn00650), EC 3.4.11.2, 3.4.11.1, 3.4.11.23, 3.4.13.3
   H2O + Cys-Gly <=> Glycine + L-Cysteine  (cytosol)

4. S-adenosylmethioninamine:cadaverine 3-aminopropyltransferase (rxn12049), EC 2.5.1.16
   S-Adenosylmethioninamine + Cadaverine => H+ + 5-Methylthioadenosine + Aminopropylcadaverine  (cytosol)